Protoporphyrin-IX biosynthesis in Empedobacter tilapiae

Class: Porphyrin-containing compound metabolism. Proteins placed by automatic annotation (unreviewed entries).

Sub-pathway: 5-aminolevulinate from L-glutamyl-tRNA(Glu)
Step 1 of 2: glutamyl-tRNA reductase (EC 1.2.1.70). Genes: hemA (E4J94_02745, A0A4Z1BQ64)
  (S)-4-amino-5-oxopentanoate + tRNA(Glu) + NADP(+) = L-glutamyl-tRNA(Glu) + NADPH + H(+) [RHEA:12344]
Step 2 of 2: glutamate-1-semialdehyde 2,1-aminomutase (EC 5.4.3.8). Genes: hemL (E4J94_10530, A0A4Z1BKJ8)
  (S)-4-amino-5-oxopentanoate = 5-aminolevulinate [RHEA:14265]

Sub-pathway: coproporphyrinogen-III from 5-aminolevulinate
Step 1 of 4: porphobilinogen synthase (EC 4.2.1.24). Genes: hemB (E4J94_10715, A0A4Z1BF50)
  2 5-aminolevulinate = porphobilinogen + 2 H2O + H(+) [RHEA:24064]
Step 4 of 4: uroporphyrinogen decarboxylase (EC 4.1.1.37). Genes: hemE (E4J94_02760, A0A4Z1BUJ4)
  uroporphyrinogen III + 4 H(+) = coproporphyrinogen III + 4 CO2 [RHEA:19865]

Sub-pathway: protoporphyrinogen-IX from coproporphyrinogen-III (AdoMet route)
Step 1 of 1: coproporphyrinogen dehydrogenase (EC 1.3.98.3). Genes: hemN (E4J94_00650, A0A4Z1B7J7)
  coproporphyrinogen III + 2 S-adenosyl-L-methionine = protoporphyrinogen IX + 2 5'-deoxyadenosine + 2 L-methionine + 2 CO2 [RHEA:15425]

Sub-pathway: protoporphyrin-IX from protoporphyrinogen-IX
Step 1 of 1. Genes: E4J94_07510 (A0A4Z1BMP6)
  protoporphyrinogen IX + 3 A = protoporphyrin IX + 3 AH2 [RHEA:62000]
